Organism: Paraliobacillus ryukyuensis. Proteins placed by automatic annotation (unreviewed entries).

Sub-pathway: IMP from hypoxanthine
Step 1 of 1: hypoxanthine phosphoribosyltransferase (EC 2.4.2.8). Genes: DES48_1142 (A0A366DSS0)
  GMP + diphosphate = guanine + 5-phospho-alpha-D-ribose 1-diphosphate [RHEA:25424]
  IMP + diphosphate = hypoxanthine + 5-phospho-alpha-D-ribose 1-diphosphate [RHEA:17973]

Pathway: IMP biosynthesis via salvage pathway (purine metabolism) in Paraliobacillus ryukyuensis.
